Lysobacter gummosus 10.1.1

Carbohydrate-active enzymes of this genome, by CAZy family (locus or protein name [GenBank protein]).
Taxonomy ID: 262324
Lineage: cellular organisms; Bacteria; Pseudomonadati; Pseudomonadota; Gammaproteobacteria; Lysobacterales; Lysobacteraceae; Lysobacter
Glycoside Hydrolases (GH) in 75 proteins; GlycosylTransferases (GT) in 51 proteins; Polysaccharide Lyases (PL) in 4 proteins; Carbohydrate Esterases (CE) in 6 proteins; Auxiliary Activitys (AA) in 1 proteins; Carbohydrate-Binding Modules (CBM) in 21 proteins

GH1 (1): MOV92_12765 [UNP27405.1]
GH2 (3): MOV92_08505 [UNP31264.1]; MOV92_01330 [UNP29959.1]; MOV92_10780 [UNP32104.1]
GH3 (4): MOV92_00920 [UNP29882.1]; MOV92_22065 [UNP32207.1]; MOV92_08200 (NagZ) [UNP31211.1]; MOV92_08545 [UNP32088.1]
GH5 (2): MOV92_17005 [UNP28186.1]; MOV92_08560 [UNP31273.1]
GH5+CBM6 (1): MOV92_16935 [UNP28173.1]
GH6 (1): MOV92_18380 [UNP28447.1]
GH8 (1): MOV92_20035 [UNP28746.1]
GH9 (1): MOV92_11790 [UNP31884.1]
GH13 (2): MOV92_02415 [UNP30154.1]; MOV92_02430 [UNP32018.1]
GH16 (4): MOV92_11290 [UNP31788.1]; MOV92_12075 [UNP31939.1]; MOV92_19285 [UNP28604.1]; MOV92_11495 [UNP31829.1]
GH18 (1): MOV92_03340 [UNP30329.1]
GH19 (3): MOV92_12915 [UNP27435.1]; MOV92_15235 [UNP27860.1]; MOV92_16490 [UNP28088.1]
GH20 (3): MOV92_11690 [UNP31865.1]; MOV92_10770 [UNP31693.1]; MOV92_00795 [UNP29859.1]
GH23 (3): MOV92_16715 [UNP28131.1]; MOV92_02350 [UNP30141.1]; MOV92_19975 [UNP28735.1]
GH23+CBM50 (2): MOV92_07875 [UNP31153.1]; MOV92_10065 [UNP31561.1]
GH25 (1): MOV92_20705 [UNP28866.1]
GH27 (3): MOV92_08565 [UNP31274.1]; MOV92_01365 [UNP29966.1]; MOV92_11810 [UNP31888.1]
GH29 (3): MOV92_01200 [UNP29933.1]; MOV92_22320 [UNP29172.1]; MOV92_01205 [UNP29934.1]
GH31 (2): MOV92_08520 [UNP31266.1]; MOV92_22315 [UNP29171.1]
GH31+CBM32+CBM51 (1): MOV92_21155 [UNP28948.1]
GH35 (1): MOV92_08515 [UNP32087.1]
GH36 (1): MOV92_01375 [UNP29968.1]
GH39 (1): MOV92_22305 [UNP29169.1]
GH51 (1): MOV92_08570 [UNP31275.1]
GH64 (2): MOV92_06720 [UNP30940.1]; MOV92_02835 [UNP30233.1]
GH65 (1): MOV92_12720 (PgmB) [UNP27397.1]
GH73 (1): MOV92_12905 [UNP27433.1]
GH74 (1): MOV92_08500 [UNP31263.1]
GH92 (2): MOV92_10765 [UNP31692.1]; MOV92_23010 [UNP29303.1]
GH92+CBM32 (1): MOV92_08930 [UNP31342.1]
GH95 (1): MOV92_08525 [UNP31267.1]
GH97 (1): MOV92_22310 [UNP29170.1]
GH102 (1): MOV92_11540 [UNP31835.1]
GH104 (1): MOV92_22700 [UNP29243.1]
GH108 (1): MOV92_10965 [UNP31728.1]
GH109 (1): MOV92_21160 [UNP28949.1]
GH144 (1): MOV92_12805 [UNP27413.1]
GH177 (1): MOV92_11965 [UNP31918.1]
GH186 (2): MOV92_00540 [UNP29810.1]; MOV92_07810 [UNP31142.1]
GHnc (3): MOV92_12980 [UNP27448.1]; MOV92_21350 [UNP28987.1]; MOV92_07700 [UNP31120.1]
GT1 (2): MOV92_09565 (fragment) [UNP31463.1]; MOV92_23345 [UNP29366.1]
GT2 (17): MOV92_05265 [UNP30673.1]; MOV92_19380 [UNP28623.1]; MOV92_19355 [UNP28618.1]; MOV92_18840 [UNP28527.1]; MOV92_08915 (PgaC) [UNP31339.1]; MOV92_23960 [UNP29479.1]; MOV92_08950 [UNP31346.1]; MOV92_16115 [UNP28018.1]; MOV92_03325 [UNP30326.1]; MOV92_12215 [UNP31963.1]; MOV92_23095 [UNP29318.1]; MOV92_19095 [UNP28570.1]; MOV92_23655 [UNP32218.1]; MOV92_02975 [UNP30259.1]; MOV92_07815 (MdoH) [UNP31143.1]; MOV92_02715 [UNP30209.1]; MOV92_18295 [UNP28431.1]
GT2+GT2 (1): MOV92_17855 [UNP28345.1]
GT4 (10): MOV92_16980 [UNP28181.1]; MOV92_18825 [UNP28524.1]; MOV92_07805 [UNP31141.1]; MOV92_03935 [UNP30435.1]; MOV92_09885 [UNP31527.1]; MOV92_16995 [UNP28184.1]; MOV92_21525 [UNP29017.1]; MOV92_19435 [UNP32184.1]; MOV92_16110 [UNP28017.1]; MOV92_01090 [UNP29911.1]
GT4+GT2 (1): MOV92_17840 [UNP28342.1]
GT4+GT4 (1): MOV92_19405 [UNP28628.1]
GT9 (1): MOV92_07930 [UNP31163.1]
GT19 (1): MOV92_15410 (LpxB) [UNP27892.1]
GT26 (1): MOV92_16990 [UNP28183.1]
GT28 (1): MOV92_18915 (MurG) [UNP28538.1]
GT30 (1): MOV92_03950 (WaaA) [UNP30438.1]
GT41 (1): MOV92_17580 [UNP28293.1]
GT51 (5): MOV92_10005 (PbpC) [UNP31550.1]; MOV92_05260 (MtgA) [UNP30672.1]; MOV92_18290 (MrcB) [UNP32164.1]; MOV92_12625 (PbpC) [UNP32122.1]; MOV92_04515 [UNP30537.1]
GT84+GH189+GH94 (1): MOV92_09345 [UNP32094.1]
GT119 (2): MOV92_18920 (FtsW) [UNP28539.1]; MOV92_20675 (RodA) [UNP28861.1]
GT121 (2): MOV92_23100 [UNP29319.1]; MOV92_03940 [UNP30436.1]
GTnc (2): MOV92_19100 [UNP28571.1]; MOV92_21510 [UNP29014.1]
PL1 (2): MOV92_01385 [UNP29970.1]; MOV92_01415 [UNP29976.1]
PL3 (1): MOV92_01390 [UNP29971.1]
PL12 (1): MOV92_21520 [UNP29016.1]
CE4 (1): MOV92_08955 [UNP31347.1]
CE4+GH153 (1): MOV92_08920 (PgaB) [UNP31340.1]
CE9 (1): MOV92_00605 (NagA) [UNP29823.1]
CE11 (1): MOV92_18885 (LpxC) [UNP28534.1]
CE12 (1): MOV92_01425 [UNP29977.1]
CE20 (1): MOV92_08510 [UNP31265.1]
AA10 (1): MOV92_23155 [UNP29329.1]
CBM5+CBM5+GH19 (1): MOV92_10335 [UNP31610.1]
CBM12+GH18 (2): MOV92_05355 [UNP30690.1]; MOV92_22125 [UNP29134.1]
CBM12+GH19 (1): MOV92_09815 [UNP31513.1]
CBM32 (3): MOV92_04145 (fragment) [UNP30474.1]; MOV92_11390 [UNP31808.1]; MOV92_17885 [UNP28351.1]
CBM48+GH13 (1): MOV92_11205 [UNP31772.1]
CBM50 (7): MOV92_23125 [UNP29323.1]; MOV92_02185 [UNP30113.1]; MOV92_07100 [UNP32073.1]; MOV92_01255 [UNP29944.1]; MOV92_24990 [UNP29668.1]; MOV92_15930 [UNP27981.1]; MOV92_11385 [UNP31807.1]